Glycerophospholipid metabolism in Chitinophaga arvensicola DSM 3695
Subsystem of EMBL GEMs Chitinophaga arvensicola DSM 3695, a genome-scale metabolic model of Chitinophaga arvensicola DSM 3695. It holds 96 reactions and 18 genes.
The model file names no subsystems; reactions are grouped by the subsystem or pathway that their identifiers have in BiGG, VMH, KEGG or MetaCyc, so a group may be only a fragment of its pathway.

1. Acyl-(acyl carrier protein):phosphate acyltransferase (C12:0)
   Dodecanoyl-ACP (n-C12:0ACP) + H+ + Phosphate → Acyl carrier protein + Dodecanoly-phosphate (n-C12:0)  (cytosol)
   Genes: WP_089901002.1 or (WP_012788038.1 and WP_089901002.1)

2. Acyl-phosphate:glycerol-3-phosphate acyltransferase (C12:0)
   Dodecanoly-phosphate (n-C12:0) + Glycerol 3-phosphate → 1-dodecanoyl-sn-glycerol 3-phosphate + H+ + Phosphate  (cytosol)
   Genes: WP_089902238.1

3. 1-tetradecanoyl-sn-glycerol 3-phosphate O-acyltransferase (n-C12:0), EC 2.3.1.51
   1-dodecanoyl-sn-glycerol 3-phosphate + Dodecanoyl-ACP (n-C12:0ACP) → Acyl carrier protein + 1,2-didodecanoyl-sn-glycerol 3-phosphate  (cytosol)
   Genes: WP_089900725.1 or WP_089902552.1

4. CDP-diacylglycerol synthetase (n-C12:0), EC 2.7.7.41
   CTP + H+ + 1,2-didodecanoyl-sn-glycerol 3-phosphate → CDP-1,2-didodecanoylglycerol + Diphosphate  (cytosol)
   Genes: WP_089890726.1 or WP_089897347.1

5. Phosphatidylglycerol synthase (n-C12:0), EC 2.7.8.5
   CDP-1,2-didodecanoylglycerol + Glycerol 3-phosphate → CMP + H+ + Phosphatidylglycerophosphate (didodecanoyl, n-C12:0)  (cytosol)

6. Phosphatidylserine syntase (n-C12:0), EC 2.7.8.8
   CDP-1,2-didodecanoylglycerol + L-Serine → CMP + H+ + Phosphatidylserine (didodecanoyl, n-C12:0)  (cytosol)
   Genes: WP_089893096.1

7. Phosphatidylserine decarboxylase (n-C12:0), EC 4.1.1.65
   H+ + Phosphatidylserine (didodecanoyl, n-C12:0) → CO2 + Phosphatidylethanolamine (didodecanoyl, n-C12:0)  (cytosol)
   Genes: WP_089890723.1

8. Acyl-(acyl carrier protein):phosphate acyltransferase (C14:0)
   H+ + Myristoyl-ACP (n-C14:0ACP) + Phosphate → Acyl carrier protein + Tetradecanoyl-phosphate (n-C14:0)  (cytosol)
   Genes: WP_089901002.1 or (WP_012788038.1 and WP_089901002.1)

9. Acyl-phosphate:glycerol-3-phosphate acyltransferase (C14:0)
   Glycerol 3-phosphate + Tetradecanoyl-phosphate (n-C14:0) → 1-tetradecanoyl-sn-glycerol 3-phosphate + H+ + Phosphate  (cytosol)
   Genes: WP_089902238.1

10. 1-tetradecanoyl-sn-glycerol 3-phosphate O-acyltransferase (n-C14:0), EC 2.3.1.51
   1-tetradecanoyl-sn-glycerol 3-phosphate + Myristoyl-ACP (n-C14:0ACP) → Acyl carrier protein + 1,2-ditetradecanoyl-sn-glycerol 3-phosphate  (cytosol)
   Genes: WP_089902552.1

11. CDP-diacylglycerol synthetase (n-C14:0), EC 2.7.7.41
   CTP + H+ + 1,2-ditetradecanoyl-sn-glycerol 3-phosphate → CDP-1,2-ditetradecanoylglycerol + Diphosphate  (cytosol)
   Genes: WP_089890726.1 or WP_089897347.1

12. Phosphatidylglycerol synthase (n-C14:0)
   CDP-1,2-ditetradecanoylglycerol + Glycerol 3-phosphate → CMP + H+ + Phosphatidylglycerophosphate (ditetradecanoyl, n-C14:0)  (cytosol)

13. Phosphatidylserine syntase (n-C14:0)
   CDP-1,2-ditetradecanoylglycerol + L-Serine → CMP + H+ + Phosphatidylserine (ditetradecanoyl, n-C14:0)  (cytosol)
   Genes: WP_089893096.1

14. Phosphatidylserine decarboxylase (n-C14:0)
   H+ + Phosphatidylserine (ditetradecanoyl, n-C14:0) → CO2 + Phosphatidylethanolamine (ditetradecanoyl, n-C14:0)  (cytosol)
   Genes: WP_089890723.1

15. Acyl-(acyl carrier protein):phosphate acyltransferase (C14:1)
   H+ + Phosphate + Cis-tetradec-7-enoyl-[acyl-carrier protein] (n-C14:1) → Acyl carrier protein + Tetradecanoyl-phosphate (n-C14:1)  (cytosol)
   Genes: WP_089901002.1 or (WP_012788038.1 and WP_089901002.1)

16. Acyl-phosphate:glycerol-3-phosphate acyltransferase (C14:1)
   Glycerol 3-phosphate + Tetradecanoyl-phosphate (n-C14:1) → 1-tetradec-7-enoyl-sn-glycerol 3-phosphate + H+ + Phosphate  (cytosol)
   Genes: WP_089902238.1

17. 1-tetradec-7-enoyl-sn-glycerol 3-phosphate O-acyltransferase (n-C14:1), EC 2.3.1.51
   1-tetradec-7-enoyl-sn-glycerol 3-phosphate + Cis-tetradec-7-enoyl-[acyl-carrier protein] (n-C14:1) → Acyl carrier protein + 1,2-ditetradec-7-enoyl-sn-glycerol 3-phosphate  (cytosol)
   Genes: WP_089902552.1

18. CDP-diacylglycerol synthetase (n-C14:1), EC 2.7.7.41
   CTP + H+ + 1,2-ditetradec-7-enoyl-sn-glycerol 3-phosphate → CDP-1,2-ditetradec-7-enoylglycerol + Diphosphate  (cytosol)
   Genes: WP_089890726.1

19. Phosphatidylserine syntase (n-C14:1)
   CDP-1,2-ditetradec-7-enoylglycerol + L-Serine → CMP + H+ + Phosphatidylserine (ditetradec-7-enoyl, n-C14:1)  (cytosol)
   Genes: WP_089893096.1

20. Phosphatidylserine decarboxylase (n-C14:1)
   H+ + Phosphatidylserine (ditetradec-7-enoyl, n-C14:1) → CO2 + Phosphatidylethanolamine (ditetradec-7-enoyl, n-C14:1)  (cytosol)
   Genes: WP_089890723.1

21. Acyl-(acyl carrier protein):phosphate acyltransferase (C16:0)
   H+ + Palmitoyl-ACP (n-C16:0ACP) + Phosphate → Acyl carrier protein + Hexadecanoyl-phosphate (n-C16:0)  (cytosol)
   Genes: WP_089901002.1 or (WP_012788038.1 and WP_089901002.1)

22. Acyl-phosphate:glycerol-3-phosphate acyltransferase (C16:0)
   Glycerol 3-phosphate + Hexadecanoyl-phosphate (n-C16:0) → 1-hexadecanoyl-sn-glycerol 3-phosphate + H+ + Phosphate  (cytosol)
   Genes: WP_089902238.1

23. 1-hexadecanoyl-sn-glycerol 3-phosphate O-acyltransferase (n-C16:0), EC 2.3.1.51
   1-hexadecanoyl-sn-glycerol 3-phosphate + Palmitoyl-ACP (n-C16:0ACP) → Acyl carrier protein + 1,2-dihexadecanoyl-sn-glycerol 3-phosphate  (cytosol)
   Genes: WP_089900725.1 or WP_089902552.1

24. CDP-diacylglycerol synthetase (n-C16:0), EC 2.7.7.41
   CTP + H+ + 1,2-dihexadecanoyl-sn-glycerol 3-phosphate → CDP-1,2-dihexadecanoylglycerol + Diphosphate  (cytosol)
   Genes: WP_089890726.1 or WP_089897347.1

25. CDPPT160
   CDP-1,2-dihexadecanoylglycerol + Myo-Inositol → CMP + H+ + Phosphatidyl 1D myo inositol  (cytosol)

26. Phosphatidylserine syntase (n-C16:0), EC 2.7.8.8
   CDP-1,2-dihexadecanoylglycerol + L-Serine → CMP + H+ + Phosphatidylserine (dihexadecanoyl, n-C16:0)  (cytosol)
   Genes: WP_089893096.1

27. Phosphatidylserine decarboxylase (n-C16:0), EC 4.1.1.65
   H+ + Phosphatidylserine (dihexadecanoyl, n-C16:0) → CO2 + Phosphatidylethanolamine (dihexadecanoyl, n-C16:0)  (cytosol)
   Genes: WP_089890723.1

28. Phosphatidate phosphatase (n-C16:0), EC 3.1.3.4
   H2O + 1,2-dihexadecanoyl-sn-glycerol 3-phosphate → 1,2-Diacyl-sn-glycerol (dihexadecanoyl, n-C16:0) + Phosphate  (cytosol)
   Genes: WP_089897625.1

29. Diacylglycerol kinase (n-C16:0), EC 2.7.1.107
   1,2-Diacyl-sn-glycerol (dihexadecanoyl, n-C16:0) + ATP → ADP + H+ + 1,2-dihexadecanoyl-sn-glycerol 3-phosphate  (cytosol)
   Genes: WP_089891492.1 or WP_089891619.1

30. Acyl-(acyl carrier protein):phosphate acyltransferase (C16:1)
   H+ + Cis-hexadec-9-enoyl-[acyl-carrier protein] (n-C16:1) + Phosphate → Acyl carrier protein + Hexadecanoyl-phosphate (n-C16:1)  (cytosol)
   Genes: WP_089901002.1 or (WP_012788038.1 and WP_089901002.1)

31. Acyl-phosphate:glycerol-3-phosphate acyltransferase (C16:1)
   Glycerol 3-phosphate + Hexadecanoyl-phosphate (n-C16:1) → 1-hexadec-9-enoyl-sn-glycerol 3-phosphate + H+ + Phosphate  (cytosol)
   Genes: WP_089902238.1

32. 1-hexadec-7-enoyl-sn-glycerol 3-phosphate O-acyltransferase (n-C16:1), EC 2.3.1.51
   1-hexadec-9-enoyl-sn-glycerol 3-phosphate + Cis-hexadec-9-enoyl-[acyl-carrier protein] (n-C16:1) → Acyl carrier protein + 1,2-dihexadec-9-enoyl-sn-glycerol 3-phosphate  (cytosol)
   Genes: WP_089900725.1 or WP_089902552.1

33. CDP-diacylglycerol synthetase (n-C16:1), EC 2.7.7.41
   CTP + H+ + 1,2-dihexadec-9-enoyl-sn-glycerol 3-phosphate → CDP-1,2-dihexadec-9-enoylglycerol + Diphosphate  (cytosol)
   Genes: WP_089890726.1 or WP_089897347.1

34. Phosphatidylglycerol synthase (n-C16:1), EC 2.7.8.5
   CDP-1,2-dihexadec-9-enoylglycerol + Glycerol 3-phosphate → CMP + H+ + Phosphatidylglycerophosphate (dihexadec-9-enoyl, n-C16:1)  (cytosol)

35. Phosphatidylserine syntase (n-C16:1), EC 2.7.8.8
   CDP-1,2-dihexadec-9-enoylglycerol + L-Serine → CMP + H+ + Phosphatidylserine (dihexadec-9-enoyl, n-C16:1)  (cytosol)
   Genes: WP_089893096.1

36. Phosphatidylserine decarboxylase (n-C16:1), EC 4.1.1.65
   H+ + Phosphatidylserine (dihexadec-9-enoyl, n-C16:1) → CO2 + Phosphatidylethanolamine (dihexadec-9enoyl, n-C16:1)  (cytosol)
   Genes: WP_089890723.1

37. Acyl-(acyl carrier protein):phosphate acyltransferase (C18:0)
   H+ + Octadecanoyl-ACP (n-C18:0ACP) + Phosphate → Acyl carrier protein + Octadecanoyl-phosphate (n-C18:0)  (cytosol)
   Genes: WP_089901002.1 or (WP_012788038.1 and WP_089901002.1)

38. Acyl-phosphate:glycerol-3-phosphate acyltransferase (C18:0)
   Glycerol 3-phosphate + Octadecanoyl-phosphate (n-C18:0) → 1-octadecanoyl-sn-glycerol 3-phosphate + H+ + Phosphate  (cytosol)
   Genes: WP_089902238.1

39. 1-octadecanoyl-sn-glycerol 3-phosphate O-acyltransferase (n-C18:0), EC 2.3.1.51
   1-octadecanoyl-sn-glycerol 3-phosphate + Octadecanoyl-ACP (n-C18:0ACP) → Acyl carrier protein + 1,2-dioctadecanoyl-sn-glycerol 3-phosphate  (cytosol)
   Genes: WP_089900725.1 or WP_089902552.1

40. CDP-diacylglycerol synthetase (n-C18:0), EC 2.7.7.41
   CTP + H+ + 1,2-dioctadecanoyl-sn-glycerol 3-phosphate → CDP-1,2-dioctadecanoylglycerol + Diphosphate  (cytosol)
   Genes: WP_089890726.1 or WP_089897347.1

41. Phosphatidylserine syntase (n-C18:0), EC 2.7.8.8
   CDP-1,2-dioctadecanoylglycerol + L-Serine → CMP + H+ + Phosphatidylserine (dioctadecanoyl, n-C18:0)  (cytosol)
   Genes: WP_089893096.1

42. Phosphatidylserine decarboxylase (n-C18:0), EC 4.1.1.65
   H+ + Phosphatidylserine (dioctadecanoyl, n-C18:0) → CO2 + Phosphatidylethanolamine (dioctadecanoyl, n-C18:0)  (cytosol)
   Genes: WP_089890723.1

43. Acyl-(acyl carrier protein):phosphate acyltransferase (C18:1)
   H+ + Cis-octadec-11-enoyl-[acyl-carrier protein] (n-C18:1) + Phosphate → Acyl carrier protein + Octadecanoyl-phosphate (n-C18:1)  (cytosol)
   Genes: WP_089901002.1 or (WP_012788038.1 and WP_089901002.1)

44. Acyl-phosphate:glycerol-3-phosphate acyltransferase (C18:1)
   Glycerol 3-phosphate + Octadecanoyl-phosphate (n-C18:1) → 1-octadec-11-enoyl-sn-glycerol 3-phosphate + H+ + Phosphate  (cytosol)
   Genes: WP_089902238.1

45. 1-octadec-7-enoyl-sn-glycerol 3-phosphate O-acyltransferase (n-C18:1), EC 2.3.1.51
   1-octadec-11-enoyl-sn-glycerol 3-phosphate + Cis-octadec-11-enoyl-[acyl-carrier protein] (n-C18:1) → Acyl carrier protein + 1,2-dioctadec-11-enoyl-sn-glycerol 3-phosphate  (cytosol)
   Genes: WP_089900725.1 or WP_089902552.1

46. CDP-diacylglycerol synthetase (n-C18:1), EC 2.7.7.41
   CTP + H+ + 1,2-dioctadec-11-enoyl-sn-glycerol 3-phosphate → CDP-1,2-dioctadec-11-enoylglycerol + Diphosphate  (cytosol)
   Genes: WP_089890726.1 or WP_089897347.1

47. Phosphatidylglycerol synthase (n-C18:1), EC 2.7.8.5
   CDP-1,2-dioctadec-11-enoylglycerol + Glycerol 3-phosphate → CMP + H+ + Phosphatidylglycerophosphate (dioctadec-11-enoyl, n-C18:1)  (cytosol)

48. Phosphatidylserine syntase (n-C18:1), EC 2.7.8.8
   CDP-1,2-dioctadec-11-enoylglycerol + L-Serine → CMP + H+ + Phosphatidylserine (dioctadec-11-enoyl, n-C18:1)  (cytosol)
   Genes: WP_089893096.1

49. Phosphatidylserine decarboxylase (n-C18:1), EC 4.1.1.65
   H+ + Phosphatidylserine (dioctadec-11-enoyl, n-C18:1) → CO2 + Phosphatidylethanolamine (dioctadec-11-enoyl, n-C18:1)  (cytosol)
   Genes: WP_089890723.1

50. Diacylglycerol kinase (n-C12:0)
   1,2-Diacyl-sn-glycerol (didodecanoyl, n-C12:0) + ATP → ADP + H+ + 1,2-didodecanoyl-sn-glycerol 3-phosphate  (cytosol)
   Genes: WP_089891492.1 or WP_089891619.1

51. Diacylglycerol kinase (n-C14:0)
   1,2-Diacyl-sn-glycerol (ditetradecanoyl, n-C14:0) + ATP → ADP + H+ + 1,2-ditetradecanoyl-sn-glycerol 3-phosphate  (cytosol)
   Genes: WP_089891492.1 or WP_089891619.1

52. Diacylglycerol kinase (n-C14:1)
   1,2-Diacyl-sn-glycerol (ditetradec-7-enoyl, n-C14:1) + ATP → ADP + H+ + 1,2-ditetradec-7-enoyl-sn-glycerol 3-phosphate  (cytosol)
   Genes: WP_089891492.1 or WP_089891619.1

53. Diacylglycerol kinase (n-C16:1)
   1,2-Diacyl-sn-glycerol (dihexadec-9-enoyl, n-C16:1) + ATP → ADP + H+ + 1,2-dihexadec-9-enoyl-sn-glycerol 3-phosphate  (cytosol)
   Genes: WP_089891492.1 or WP_089891619.1

54. Diacylglycerol kinase (n-C18:0)
   1,2-Diacyl-sn-glycerol (dioctadecanoyl, n-C18:0) + ATP → ADP + H+ + 1,2-dioctadecanoyl-sn-glycerol 3-phosphate  (cytosol)
   Genes: WP_089891492.1 or WP_089891619.1

55. Diacylglycerol kinase (n-C18:1)
   1,2-Diacyl-sn-glycerol (dioctadec-11-enoyl, n-C18:1) + ATP → ADP + H+ + 1,2-dioctadec-11-enoyl-sn-glycerol 3-phosphate  (cytosol)
   Genes: WP_089891492.1 or WP_089891619.1

56. Lysophospholipase L2 (2-acylglycerophosphotidate, n-C16:0), EC 3.1.1.5
   2-hexadecanoyl-sn-glycerol 3-phosphate + H2O → Glycerol 3-phosphate + 2 H+ + Hexadecanoate (n-C16:0)  (cytosol)

57. Glycerol-3-phosphate acyltransferase (C12:0), EC 2.3.1.15
   Dodecanoyl-ACP (n-C12:0ACP) + Glycerol 3-phosphate → 1-dodecanoyl-sn-glycerol 3-phosphate + Acyl carrier protein  (cytosol)
   Genes: WP_089901002.1

58. Glycerol-3-phosphate acyltransferase (C14:0), EC 2.3.1.15
   Glycerol 3-phosphate + Myristoyl-ACP (n-C14:0ACP) → 1-tetradecanoyl-sn-glycerol 3-phosphate + Acyl carrier protein  (cytosol)
   Genes: WP_089901002.1

59. Glycerol-3-phosphate acyltransferase (C16:0), EC 2.3.1.15
   Glycerol 3-phosphate + Palmitoyl-ACP (n-C16:0ACP) → 1-hexadecanoyl-sn-glycerol 3-phosphate + Acyl carrier protein  (cytosol)
   Genes: WP_089901002.1

60. Glycerol-3-phosphate acyltransferase (C16:1), EC 2.3.1.15
   Glycerol 3-phosphate + Cis-hexadec-9-enoyl-[acyl-carrier protein] (n-C16:1) → 1-hexadec-9-enoyl-sn-glycerol 3-phosphate + Acyl carrier protein  (cytosol)
   Genes: WP_089901002.1

61. Glycerol-3-phosphate acyltransferase (C18:0), EC 2.3.1.15
   Glycerol 3-phosphate + Octadecanoyl-ACP (n-C18:0ACP) → 1-octadecanoyl-sn-glycerol 3-phosphate + Acyl carrier protein  (cytosol)
   Genes: WP_089901002.1

62. Glycerol-3-phosphate acyltransferase (C18:1), EC 2.3.1.15
   Glycerol 3-phosphate + Cis-octadec-11-enoyl-[acyl-carrier protein] (n-C18:1) → 1-octadec-11-enoyl-sn-glycerol 3-phosphate + Acyl carrier protein  (cytosol)
   Genes: WP_089901002.1

63. Glycerol-3-phosphate dehydrogenase (NAD), EC 1.1.1.94
   Glycerol 3-phosphate + NAD+ ⇌ Dihydroxyacetone phosphate + H+ + NADH  (cytosol)
   Genes: WP_089889873.1

64. Lysophospholipase L2 (2-acylglycerophosphoethanolamine, n-C12:0)
   2-Acyl-sn-glycero-3-phosphoethanolamine (n-C12:0) + H2O → Dodecanoate (n-C12:0) + Sn-Glycero-3-phosphoethanolamine + H+  (cytosol)

65. Glycerophosphodiester phosphodiesterase (Glycerophosphoethanolamine), EC 3.1.4.46
   Sn-Glycero-3-phosphoethanolamine + H2O → Ethanolamine + Glycerol 3-phosphate + H+  (cytosol)
   Genes: WP_089893435.1 or WP_089896665.1 or WP_089898164.1 or WP_089902909.1

66. Lysophospholipase L2 (2-acylglycerophosphoethanolamine, n-C14:0)
   2-Acyl-sn-glycero-3-phosphoethanolamine (n-C14:0) + H2O → Sn-Glycero-3-phosphoethanolamine + H+ + Tetradecanoate (n-C14:0)  (cytosol)

67. Lysophospholipase L2 (2-acylglycerophosphoethanolamine, n-C14:1)
   2-Acyl-sn-glycero-3-phosphoethanolamine (n-C14:1) + H2O → Sn-Glycero-3-phosphoethanolamine + H+ + Tetradecenoate (n-C14:1)  (cytosol)

68. 2-acyl-glycerophospho-glycerol acyltransferase (n-C14:1)
   2-Acyl-sn-glycero-3-phosphoglycerol (n-C14:1) + ATP + Tetradecenoate (n-C14:1) → AMP + Phosphatidylglycerol (ditetradec-7-enoyl, n-C14:1) + Diphosphate  (cytosol)

69. Lysophospholipase L2 (2-acylglycerophosphoethanolamine, n-C16:0), EC 3.1.1.5
   2-Acyl-sn-glycero-3-phosphoethanolamine (n-C16:0) + H2O → Sn-Glycero-3-phosphoethanolamine + H+ + Hexadecanoate (n-C16:0)  (cytosol)
   Genes: WP_089895856.1

70. Lysophospholipase L2 (2-acylglycerophosphoethanolamine, n-C18:0), EC 3.1.1.5
   2-Acyl-sn-glycero-3-phosphoethanolamine (n-C18:0) + H2O → Sn-Glycero-3-phosphoethanolamine + H+ + Octadecanoate (n-C18:0)  (cytosol)
   Genes: WP_089895856.1

71. Lysophospholipase L2 (2-acylglycerophosphoglycerol, n-C12:0)
   2-Acyl-sn-glycero-3-phosphoglycerol (n-C12:0) + H2O → Dodecanoate (n-C12:0) + Glycerophosphoglycerol + H+  (cytosol)

72. Glycerophosphodiester phosphodiesterase (Glycerophosphoglycerol), EC 3.1.4.46
   Glycerophosphoglycerol + H2O → Glycerol + Glycerol 3-phosphate + H+  (cytosol)
   Genes: WP_089893435.1 or WP_089896665.1 or WP_089898164.1

73. Lysophospholipase L2 (2-acylglycerophosphoglycerol, n-C14:0)
   2-Acyl-sn-glycero-3-phosphoglycerol (n-C14:0) + H2O → Glycerophosphoglycerol + H+ + Tetradecanoate (n-C14:0)  (cytosol)

74. Lysophospholipase L2 (2-acylglycerophosphoglycerol, n-C16:1)
   2-Acyl-sn-glycero-3-phosphoglycerol (n-C16:1) + H2O → Glycerophosphoglycerol + H+ + Hexadecenoate (n-C16:1)  (cytosol)

75. Lysophospholipase L2 (2-acylglycerophosphoglycerol, n-C18:1)
   2-Acyl-sn-glycero-3-phosphoglycerol (n-C18:1) + H2O → Glycerophosphoglycerol + H+ + Octadecenoate (n-C18:1)  (cytosol)

76. Phosphatidate phosphatase (periplasmic, n-C12:0)
   H2O + 1,2-didodecanoyl-sn-glycerol 3-phosphate → 1,2-Diacyl-sn-glycerol (didodecanoyl, n-C12:0) + Phosphate  (periplasm)

77. Phosphatidate phosphatase (periplasmic, n-C14:0)
   H2O + 1,2-ditetradecanoyl-sn-glycerol 3-phosphate → 1,2-Diacyl-sn-glycerol (ditetradecanoyl, n-C14:0) + Phosphate  (periplasm)

78. Phosphatidate phosphatase (periplasmic, n-C14:1)
   H2O + 1,2-ditetradec-7-enoyl-sn-glycerol 3-phosphate → 1,2-Diacyl-sn-glycerol (ditetradec-7-enoyl, n-C14:1) + Phosphate  (periplasm)

79. Phosphatidate phosphatase (periplasmic, n-C16:1)
   H2O + 1,2-dihexadec-9-enoyl-sn-glycerol 3-phosphate → 1,2-Diacyl-sn-glycerol (dihexadec-9-enoyl, n-C16:1) + Phosphate  (periplasm)

80. Phosphatidate phosphatase (periplasmic, n-C18:0)
   H2O + 1,2-dioctadecanoyl-sn-glycerol 3-phosphate → 1,2-Diacyl-sn-glycerol (dioctadecanoyl, n-C18:0) + Phosphate  (periplasm)

81. Phosphatidate phosphatase (periplasmic, n-C18:1)
   H2O + 1,2-dioctadec-11-enoyl-sn-glycerol 3-phosphate → 1,2-Diacyl-sn-glycerol (dioctadec-11-enoyl, n-C18:1) + Phosphate  (periplasm)

82. Phosphatidylglycerol phosphate phosphatase (periplasm, n-C14:0), EC 3.1.3.27
   H2O + Phosphatidylglycerophosphate (didodecanoyl, n-C12:0) → Phosphatidylglycerol (didodecanoyl, n-C12:0) + Phosphate  (periplasm)

83. Phospholipase A1 (phosphatidylglycerol, n-C12:0) (periplasm)
   H2O + Phosphatidylglycerol (didodecanoyl, n-C12:0) → 2-Acyl-sn-glycero-3-phosphoglycerol (n-C12:0) + Dodecanoate (n-C12:0) + H+  (periplasm)

84. Phosphatidylglycerol phosphate phosphatase (periplasm, n-C14:0)
   H2O + Phosphatidylglycerophosphate (ditetradecanoyl, n-C14:0) → Phosphatidylglycerol (ditetradecanoyl, n-C14:0) + Phosphate  (periplasm)

85. Phospholipase A1 (phosphatidylglycerol, n-C14:0) (periplasm)
   H2O + Phosphatidylglycerol (ditetradecanoyl, n-C14:0) → 2-Acyl-sn-glycero-3-phosphoglycerol (n-C14:0) + H+ + Tetradecanoate (n-C14:0)  (periplasm)

86. Phosphatidylglycerol phosphate phosphatase (periplasm, n-C16:1), EC 3.1.3.27
   H2O + Phosphatidylglycerophosphate (dihexadec-9-enoyl, n-C16:1) → Phosphatidylglycerol (dihexadec-9-enoyl, n-C16:1) + Phosphate  (periplasm)

87. Phospholipase A1 (phosphatidylglycerol, n-C16:1) (periplasm)
   H2O + Phosphatidylglycerol (dihexadec-9-enoyl, n-C16:1) → 2-Acyl-sn-glycero-3-phosphoglycerol (n-C16:1) + H+ + Hexadecenoate (n-C16:1)  (periplasm)

88. Phosphatidylglycerol phosphate phosphatase (periplasm, n-C18:1), EC 3.1.3.27
   H2O + Phosphatidylglycerophosphate (dioctadec-11-enoyl, n-C18:1) → Phosphatidylglycerol (dioctadec-11-enoyl, n-C18:1) + Phosphate  (periplasm)

89. Phospholipase A1 (phosphatidylglycerol, n-C18:1) (periplasm)
   H2O + Phosphatidylglycerol (dioctadec-11-enoyl, n-C18:1) → 2-Acyl-sn-glycero-3-phosphoglycerol (n-C18:1) + H+ + Octadecenoate (n-C18:1)  (periplasm)

90. Phospholipase A1 (phosphatidate, n-C16:0) (periplasm), EC 3.1.1.32
   H2O + 1,2-dihexadecanoyl-sn-glycerol 3-phosphate → 2-hexadecanoyl-sn-glycerol 3-phosphate + Hexadecanoate (n-C16:0)  (periplasm)

91. Phospholipase A1 (phosphatidylethanolamine, n-C12:0) (periplasm)
   H2O + Phosphatidylethanolamine (didodecanoyl, n-C12:0) → 2-Acyl-sn-glycero-3-phosphoethanolamine (n-C12:0) + Dodecanoate (n-C12:0) + H+  (periplasm)

92. Phospholipase A1 (phosphatidylethanolamine, n-C14:0) (periplasm)
   H2O + Phosphatidylethanolamine (ditetradecanoyl, n-C14:0) → 2-Acyl-sn-glycero-3-phosphoethanolamine (n-C14:0) + H+ + Tetradecanoate (n-C14:0)  (periplasm)

93. Phospholipase A1 (phosphatidylethanolamine, n-C14:1) (periplasm)
   H2O + Phosphatidylethanolamine (ditetradec-7-enoyl, n-C14:1) → 2-Acyl-sn-glycero-3-phosphoethanolamine (n-C14:1) + H+ + Tetradecenoate (n-C14:1)  (periplasm)

94. Phospholipase A1 (phosphatidylethanolamine, n-C16:0) (periplasm), EC 3.1.1.32
   H2O + Phosphatidylethanolamine (dihexadecanoyl, n-C16:0) → 2-Acyl-sn-glycero-3-phosphoethanolamine (n-C16:0) + H+ + Hexadecanoate (n-C16:0)  (periplasm)

95. Phospholipase A1 (phosphatidylethanolamine, n-C18:0) (periplasm), EC 3.1.1.32
   H2O + Phosphatidylethanolamine (dioctadecanoyl, n-C18:0) → 2-Acyl-sn-glycero-3-phosphoethanolamine (n-C18:0) + H+ + Octadecanoate (n-C18:0)  (periplasm)

96. Phospholipase A1 (phosphatidylglycerol, n-C14:1) (periplasm)
   H2O + Phosphatidylglycerol (ditetradec-7-enoyl, n-C14:1) → 2-Acyl-sn-glycero-3-phosphoglycerol (n-C14:1) + H+ + Tetradecenoate (n-C14:1)  (periplasm)

Genes: WP_089901002.1, WP_012788038.1, WP_089900725.1, WP_089902552.1, WP_089902238.1, WP_089891492.1, WP_089891619.1, WP_089890726.1, WP_089897347.1, WP_089889873.1, WP_089893435.1, WP_089896665.1, WP_089898164.1, WP_089902909.1, WP_089895856.1, WP_089897625.1, WP_089890723.1, WP_089893096.1